Vescimonas fastidiosa MM35

Carbohydrate-active enzymes of this genome, by CAZy family (locus or protein name [GenBank protein]).
Taxonomy ID: 2714353
Lineage: cellular organisms; Bacteria; Bacillati; Bacillota; Clostridia; Eubacteriales; Oscillospiraceae; Vescimonas
Glycoside Hydrolases (GH) in 9 proteins; GlycosylTransferases (GT) in 16 proteins; Carbohydrate Esterases (CE) in 1 proteins; Carbohydrate-Binding Modules (CBM) in 3 proteins

GH13 (1): MM35RIKEN_17550 [BCK79563.1]
GH23 (3): MM35RIKEN_00220 (fragment) [BCK77830.1]; MM35RIKEN_14530 [BCK79261.1]; MM35RIKEN_22740 [BCK80082.1]
GH25 (1): MM35RIKEN_12150 [BCK79023.1]
GH73 (1): MM35RIKEN_19380 [BCK79746.1]
GH77 (1): MM35RIKEN_04260 [BCK78234.1]
GT2 (3): MM35RIKEN_13370 (fragment) [BCK79145.1]; MM35RIKEN_01460 [BCK77954.1]; MM35RIKEN_13360 (fragment) [BCK79144.1]
GT4 (4): MM35RIKEN_12260 [BCK79034.1]; MM35RIKEN_01420 [BCK77950.1]; MM35RIKEN_12290 (WbpH) [BCK79037.1]; MM35RIKEN_12340 (WlbE) [BCK79042.1]
GT5 (1): MM35RIKEN_10980 (GlgA) [BCK78906.1]
GT28 (2): MM35RIKEN_01040 (MurG) [BCK77912.1]; MM35RIKEN_19550 [BCK79763.1]
GT35 (1): MM35RIKEN_10970 (GlgP) [BCK78905.1]
GT51 (1): MM35RIKEN_07570 [BCK78565.1]
GT119 (3): MM35RIKEN_01030 [BCK77911.1]; MM35RIKEN_11870 [BCK78995.1]; MM35RIKEN_13960 [BCK79204.1]
GT122 (1): MM35RIKEN_01450 [BCK77953.1]
CE4 (1): MM35RIKEN_12120 [BCK79020.1]
CBM48+GH13 (1): MM35RIKEN_11010 (GlgB) [BCK78909.1]
CBM50 (1): MM35RIKEN_17210 [BCK79529.1]
CBM50+CBM50+GH18 (1): MM35RIKEN_18260 [BCK79634.1]